Organism: Nelumbo nucifera
Source: SacredlotusCyc enzyme list, placed on PMN pathways by enzyme name (computationally predicted pathway/genome database)

Reaction steps:
1. oxaloacetate + L-glutamate <=> L-aspartate + 2-oxoglutarate (EC 2.6.1.1)
   enzyme: aspartate transaminase, encoded by LOC104592600, LOC104600083, LOC104602468, LOC104595171, LOC104589052, LOC104613185, LOC104589736, LOC104605921, LOC104597204
2. L-aspartate + ATP => L-aspartyl-4-phosphate + ADP (EC 2.7.2.4)
   enzyme: aspartate kinase, encoded by LOC104592765, LOC104603257, LOC104609119
3. L-aspartyl-4-phosphate + NADPH + H+ <=> L-aspartate 4-semialdehyde + phosphate + NADP+ (EC 1.2.1.11)
   enzyme: aspartate-semialdehyde dehydrogenase, encoded by LOC104611043, LOC104611656
4. L-aspartate 4-semialdehyde + NAD(P)H + H+ => L-homoserine + NAD(P)+ (EC 1.1.1.3)
   enzyme: homoserine dehydrogenase, encoded by LOC104593475, LOC104603257, LOC104609119
5. L-homoserine + ATP => H+ + O-phospho-L-homoserine + ADP (EC 2.7.1.39)
   enzyme: homoserine kinase, encoded by LOC104589962, LOC104585877
6. O-phospho-L-homoserine + H2O => phosphate + L-threonine (EC 4.2.3.1)
   enzyme: threonine synthase, encoded by LOC104600632
7. L-threonine => (Z)-2-aminobutenoate + H2O
   enzyme: threonine deaminase, encoded by LOC104587183
8. (Z)-2-aminobutenoate => 2-iminobutanoate (spontaneous)
9. 2-iminobutanoate + H2O => 2-oxobutanoate + ammonium (EC 3.5.99.10; spontaneous)
   follows step 7
10. H+ + pyruvate + 2-oxobutanoate => (S)-2-aceto-2-hydroxybutanoate + CO2 (EC 2.2.1.6)
   no enzyme is linked to this step in the database
   follows step 7
11. H+ + (S)-2-aceto-2-hydroxybutanoate + NADPH => (R)-2,3-dihydroxy-3-methylpentanoate + NADP+ (EC 1.1.1.86)
   no enzyme is linked to this step in the database
12. (R)-2,3-dihydroxy-3-methylpentanoate => (3S)-3-methyl-2-oxopentanoate + H2O (EC 4.2.1.9)
   no enzyme is linked to this step in the database
13. L-glutamate + (3S)-3-methyl-2-oxopentanoate => L-isoleucine + 2-oxoglutarate (EC 2.6.1.42)
   no enzyme is linked to this step in the database

Genes (19): LOC104592600, LOC104600083, LOC104602468, LOC104595171, LOC104589052, LOC104613185, LOC104589736, LOC104605921, LOC104597204, LOC104592765, LOC104603257, LOC104609119, LOC104611043, LOC104611656, LOC104593475, LOC104589962, LOC104585877, LOC104600632, LOC104587183

The pathway described above is: superpathway of L-isoleucine biosynthesis I

Identifier: PWY-3001
Pathway class: L-isoleucine Biosynthesis
Sub-pathways: L-isoleucine biosynthesis I (from threonine); L-threonine biosynthesis; L-homoserine biosynthesis; L-aspartate biosynthesis
Linked pathways: oxaloacetate -> TCA cycle I (prokaryotic)
Evidence in the reference record: computational

Summary (from the reference record of this pathway):
In AraCyc: This pathway has been computationally predicted to exist in Arabidopsis thaliana and has been filtered through a preliminary screen of human curation, during which it was assessed, based on various cues found in the literature (e.g.: chemical compounds found in Arabidopsis; mention of pathway/reactions), that the pathway might be relevant in Arabidopsis. Nevertheless, its existence in Arabidopsis requires to be experimentally ascertained. Further curation will ensue to confirm the first pass of validation.
